One subsystem of Paraburkholderia_fungorum_MAG_01_testmultiplegenomes (TheMEMOLab/SalmonMicrobialGenomeAtlas_SMGA), a genome-scale metabolic model of Paraburkholderia fungorum: 132 reactions and 116 genes (part 2 of 2).
The model file names no subsystems; reactions are grouped by the subsystem or pathway that their identifiers have in BiGG, VMH, KEGG or MetaCyc, so a group may be only a fragment of its pathway.

59. Pantothenate reversible transport via proton symport
   H+ [extracellular space] + pnto_R [extracellular space] <=> H+ [cytosol] + pnto_R [cytosol]
   Genes: unknown gene

60. Nicotinate transport Plasma membrane
   Nicotinate [extracellular space] <=> Nicotinate [cytosol]
   Genes: unknown gene

61. phosphate transport inout via three Na plus symporter, EC 2.A.58.-.-
   3 Sodium [extracellular space] + Phosphate [extracellular space] => Phosphate [cytosol] + 3 Sodium [cytosol]
   Genes: Paraburkholderia_fungorum_MAG_01__testmultiplegenomes.RAST.CDS.2402

62. Transport of deoxyadenosine extracellular
   Deoxyadenosine [extracellular space] + H+ [extracellular space] => H+ [cytosol] + Deoxyadenosine [cytosol]
   Genes: unknown gene

63. TRANS RXNBWI 115401cemaizeexpOH
   H2O [extracellular space] <=> H2O [cytosol]
   Genes: Paraburkholderia_fungorum_MAG_01__testmultiplegenomes.RAST.CDS.1606 or Paraburkholderia_fungorum_MAG_01__testmultiplegenomes.RAST.CDS.1382

64. TRANS RXN 173ce
   Ammonium [extracellular space] <=> Ammonium [cytosol]
   Genes: Paraburkholderia_fungorum_MAG_01__testmultiplegenomes.RAST.CDS.2385

65. CO2 transporter via diffusion
   CO2 [extracellular space] <=> CO2 [cytosol]
   Genes: unknown gene

66. TRANS RXNAVI 26568ce
   O2 [extracellular space] => O2 [cytosol]
   Genes: unknown gene

67. TRANS RXNBWI 115637cemaizeexpL ALPHA ALANINE
   L-Alanine [extracellular space] + H+ [extracellular space] <=> H+ [cytosol] + L-Alanine [cytosol]
   Genes: unknown gene

68. TRANS RXNBWI 115572cemaizeexpAMP
   AMP [extracellular space] + H+ [extracellular space] => H+ [cytosol] + AMP [cytosol]
   Genes: unknown gene

69. TRANS RXNBWI 115637cemaizeexpASN
   L-Asparagine [extracellular space] + H+ [extracellular space] <=> H+ [cytosol] + L-Asparagine [cytosol]
   Genes: unknown gene

70. calcium transport inout via proton antiporter, EC 2.A.19.-.-
   H+ [cytosol] + Calcium [extracellular space] => H+ [extracellular space] + Calcium [cytosol]
   Genes: unknown gene

71. ATP phosphohydrolase vitamin B12 importing, EC 3.6.3.33
   ATP [cytosol] + H2O [cytosol] + Cob II alamin C62H88CoN13O14P [extracellular space] => H+ [cytosol] + ADP [cytosol] + Phosphate [cytosol] + Cob II alamin C62H88CoN13O14P [cytosol]
   Genes: Paraburkholderia_fungorum_MAG_01__testmultiplegenomes.RAST.CDS.700

72. Cadmium translocating P type ATPase, EC 3.6.3.3, 3.6.3.46, 3.A.3.-.-
   ATP [cytosol] + H2O [cytosol] + Cadmium [cytosol] => H+ [cytosol] + ADP [cytosol] + Phosphate [cytosol] + Cadmium [extracellular space]
   Genes: Paraburkholderia_fungorum_MAG_01__testmultiplegenomes.RAST.CDS.939

73. chorismate transport inout via proton symport
   Chorismate [extracellular space] + H+ [extracellular space] => H+ [cytosol] + Chorismate [cytosol]
   Genes: unknown gene

74. TRANS RXNAVI 27988cebrachyexpCMP
   CMP [extracellular space] + H+ [extracellular space] => H+ [cytosol] + CMP [cytosol]
   Genes: unknown gene

75. TRANS RXN 199ce
   Cytosine [extracellular space] + H+ [extracellular space] <=> H+ [cytosol] + Cytosine [cytosol]
   Genes: Paraburkholderia_fungorum_MAG_01__testmultiplegenomes.RAST.CDS.78 or Paraburkholderia_fungorum_MAG_01__testmultiplegenomes.RAST.CDS.1827

76. oligopeptide transporting ATPase, EC 3.6.3.23, 3.A.1.5.-
   ATP [cytosol] + H2O [cytosol] + Cys Gly [extracellular space] => H+ [cytosol] + ADP [cytosol] + Phosphate [cytosol] + Cys Gly [cytosol]
   Genes: Paraburkholderia_fungorum_MAG_01__testmultiplegenomes.RAST.CDS.1454 or Paraburkholderia_fungorum_MAG_01__testmultiplegenomes.RAST.CDS.1456 or (Paraburkholderia_fungorum_MAG_01__testmultiplegenomes.RAST.CDS.1452 or Paraburkholderia_fungorum_MAG_01__testmultiplegenomes.RAST.CDS.1451) or Paraburkholderia_fungorum_MAG_01__testmultiplegenomes.RAST.CDS.1453 or Paraburkholderia_fungorum_MAG_01__testmultiplegenomes.RAST.CDS.1455

77. Transport of dicarboxylates extracellular, EC 2.A.56.-.-
   Fumarate [extracellular space] + H+ [extracellular space] <=> H+ [cytosol] + Fumarate [cytosol]
   Genes: Paraburkholderia_fungorum_MAG_01__testmultiplegenomes.RAST.CDS.2394 or Paraburkholderia_fungorum_MAG_01__testmultiplegenomes.RAST.CDS.1546

78. Glycine betaine transport via proton symport reversible, EC 2.A.1.6.-
   Glycine betaine [extracellular space] + H+ [extracellular space] <=> H+ [cytosol] + Glycine betaine [cytosol]
   Genes: Paraburkholderia_fungorum_MAG_01__testmultiplegenomes.RAST.CDS.1279

79. TRANS RXNBWI 115637cemaizeexpGLY, EC 2.A.3.1.-
   Glycine [extracellular space] + H+ [extracellular space] <=> H+ [cytosol] + Glycine [cytosol]
   Genes: unknown gene

80. L lactate reversible transport via proton symport
   H+ [extracellular space] + L-Lactate [extracellular space] <=> H+ [cytosol] + L-Lactate [cytosol]
   Genes: Paraburkholderia_fungorum_MAG_01__testmultiplegenomes.RAST.CDS.62

81. D malate transport in via proton symport
   H+ [extracellular space] + D-Malate [extracellular space] <=> H+ [cytosol] + D-Malate [cytosol]
   Genes: Paraburkholderia_fungorum_MAG_01__testmultiplegenomes.RAST.CDS.2394

82. L methionine S oxide transport via ABC system
   ATP [cytosol] + H2O [cytosol] + L-Methionine Sulfoxide [extracellular space] => H+ [cytosol] + ADP [cytosol] + Phosphate [cytosol] + L-Methionine Sulfoxide [cytosol]
   Genes: (Paraburkholderia_fungorum_MAG_01__testmultiplegenomes.RAST.CDS.2353 or Paraburkholderia_fungorum_MAG_01__testmultiplegenomes.RAST.CDS.1224) and Paraburkholderia_fungorum_MAG_01__testmultiplegenomes.RAST.CDS.1223

83. L methionine R oxide transport via ABC system
   ATP [cytosol] + H2O [cytosol] + L-methionine-R-sulfoxide [extracellular space] => H+ [cytosol] + ADP [cytosol] + Phosphate [cytosol] + L-methionine-R-sulfoxide [cytosol]
   Genes: Paraburkholderia_fungorum_MAG_01__testmultiplegenomes.RAST.CDS.1223 and (Paraburkholderia_fungorum_MAG_01__testmultiplegenomes.RAST.CDS.2353 or Paraburkholderia_fungorum_MAG_01__testmultiplegenomes.RAST.CDS.1224)

84. manganese transport in via proton symport, EC 2.A.55.-.-
   H+ [extracellular space] + Manganese [extracellular space] => H+ [cytosol] + Manganese [cytosol]
   Genes: Paraburkholderia_fungorum_MAG_01__testmultiplegenomes.RAST.CDS.1843

85. riboflavin transport in via proton symport
   H+ [extracellular space] + Riboflavin [extracellular space] <=> H+ [cytosol] + Riboflavin [cytosol]
   Genes: unknown gene

86. Transport of succinate extracellular, EC 2.A.56.-.-
   H+ [extracellular space] + Succinate [extracellular space] <=> H+ [cytosol] + Succinate [cytosol]
   Genes: Paraburkholderia_fungorum_MAG_01__testmultiplegenomes.RAST.CDS.2394 or Paraburkholderia_fungorum_MAG_01__testmultiplegenomes.RAST.CDS.1546

87. thymine transport inout via proton symport
   H+ [extracellular space] + Thymine [extracellular space] <=> H+ [cytosol] + Thymine [cytosol]
   Genes: Paraburkholderia_fungorum_MAG_01__testmultiplegenomes.RAST.CDS.181

88. TRANS RXNBWI 115637cemaizeexpTRP, EC 2.A.3.1.-
   H+ [extracellular space] + L-Tryptophan [extracellular space] <=> H+ [cytosol] + L-Tryptophan [cytosol]
   Genes: unknown gene

89. allantoin transport in via proton symport
   Allantoin [extracellular space] + H+ [extracellular space] <=> H+ [cytosol] + Allantoin [cytosol]
   Genes: Paraburkholderia_fungorum_MAG_01__testmultiplegenomes.RAST.CDS.78 or Paraburkholderia_fungorum_MAG_01__testmultiplegenomes.RAST.CDS.1827

90. 1 2 diacylglycerol transport via flipping periplasm to cytoplasm n C18 0
   1,2-Diacyl-sn-glycerol (dioctadecanoyl, n-C18:0) [extracellular space] => 1,2-Diacyl-sn-glycerol (dioctadecanoyl, n-C18:0) [cytosol]
   Genes: unknown gene

91. Adenosylcobalamin transport via ABC system periplasm, EC 3.6.3.33
   ATP [cytosol] + H2O [cytosol] + Adenosylcobalamin [extracellular space] => H+ [cytosol] + ADP [cytosol] + Phosphate [cytosol] + Adenosylcobalamin [cytosol]
   Genes: Paraburkholderia_fungorum_MAG_01__testmultiplegenomes.RAST.CDS.700 or Paraburkholderia_fungorum_MAG_01__testmultiplegenomes.RAST.CDS.706

92. D alanyl D alanine DalaDala transport via ABC system periplasm, EC 3.6.3.23
   ATP [cytosol] + H2O [cytosol] + D-Alanyl-D-alanine [extracellular space] => H+ [cytosol] + ADP [cytosol] + Phosphate [cytosol] + D-Alanyl-D-alanine [cytosol]
   Genes: Paraburkholderia_fungorum_MAG_01__testmultiplegenomes.RAST.CDS.1454 or Paraburkholderia_fungorum_MAG_01__testmultiplegenomes.RAST.CDS.1456 or (Paraburkholderia_fungorum_MAG_01__testmultiplegenomes.RAST.CDS.1451 or Paraburkholderia_fungorum_MAG_01__testmultiplegenomes.RAST.CDS.1452) or Paraburkholderia_fungorum_MAG_01__testmultiplegenomes.RAST.CDS.1453 or Paraburkholderia_fungorum_MAG_01__testmultiplegenomes.RAST.CDS.1455

93. ABC 5 RXNcp, EC 3.6.3.33
   ATP [cytosol] + H2O [cytosol] + Cob(I)alamin [extracellular space] => H+ [cytosol] + ADP [cytosol] + Phosphate [cytosol] + Cob(I)alamin [cytosol]
   Genes: Paraburkholderia_fungorum_MAG_01__testmultiplegenomes.RAST.CDS.700 or Paraburkholderia_fungorum_MAG_01__testmultiplegenomes.RAST.CDS.706

94. chloride Cl 1 transport via diffusion extracellular to periplasm
   Chloride [cytosol] <=> Chloride [extracellular space]
   Genes: Paraburkholderia_fungorum_MAG_01__testmultiplegenomes.RAST.CDS.762 or Paraburkholderia_fungorum_MAG_01__testmultiplegenomes.RAST.CDS.762

95. cobalt Co plus 2 transport out via proton antiport periplasm
   H+ [cytosol] + Co2+ [extracellular space] => H+ [extracellular space] + Co2+ [cytosol]
   Genes: unknown gene

96. cytochrome oxidase bd menaquinol 8 2 protons periplasm
   2 H+ [cytosol] + 0.5 O2 [cytosol] + Menaquinol 8 [cytosol] => H2O [cytosol] + 2 H+ [extracellular space] + Menaquinone 8 [cytosol]
   Genes: Paraburkholderia_fungorum_MAG_01__testmultiplegenomes.RAST.CDS.2345 or Paraburkholderia_fungorum_MAG_01__testmultiplegenomes.RAST.CDS.1954 or Paraburkholderia_fungorum_MAG_01__testmultiplegenomes.RAST.CDS.1534 or Paraburkholderia_fungorum_MAG_01__testmultiplegenomes.RAST.CDS.1536 or Paraburkholderia_fungorum_MAG_01__testmultiplegenomes.RAST.CDS.2344 or Paraburkholderia_fungorum_MAG_01__testmultiplegenomes.RAST.CDS.1718 or Paraburkholderia_fungorum_MAG_01__testmultiplegenomes.RAST.CDS.1537 or Paraburkholderia_fungorum_MAG_01__testmultiplegenomes.RAST.CDS.1535 or Paraburkholderia_fungorum_MAG_01__testmultiplegenomes.RAST.CDS.1717

97. M diaminopimelic acid ABC transport periplasm, EC 7.4.2.-
   ATP [cytosol] + H2O [cytosol] + 26dap_M [extracellular space] => H+ [cytosol] + ADP [cytosol] + Phosphate [cytosol] + 26dap_M [cytosol]
   Genes: unknown gene

98. TRANS RXN 16cp
   D-Galactonate [extracellular space] + H+ [extracellular space] <=> H+ [cytosol] + D-Galactonate [cytosol]
   Genes: Paraburkholderia_fungorum_MAG_01__testmultiplegenomes.RAST.CDS.2146

99. GTP transport via diffusion extracellular to periplasm
   GTP [extracellular space] => GTP [cytosol]
   Genes: unknown gene

100. hydrogen transport via diffusion extracellular to periplasm
   Hydrogen [cytosol] <=> Hydrogen [extracellular space]
   Genes: unknown gene

101. Mercury Hg plus 2 ABC transporter periplasm
   ATP [cytosol] + H2O [cytosol] + Mercury charged 2 [cytosol] => H+ [cytosol] + ADP [cytosol] + Phosphate [cytosol] + Mercury charged 2 [extracellular space]
   Genes: Paraburkholderia_fungorum_MAG_01__testmultiplegenomes.RAST.CDS.939

102. hydrogenase ubiquinone 8 2 protons periplasm, EC 1.18.99.1
   2 H+ [cytosol] + Hydrogen [cytosol] + Ubiquinone-8 [cytosol] => 2 H+ [extracellular space] + Ubiquinol-8 [cytosol]
   Genes: Paraburkholderia_fungorum_MAG_01__testmultiplegenomes.RAST.CDS.2344

103. Mg2 plus importing ATPase, EC 3.6.3.2, 7.2.2.m
   ATP [cytosol] + H2O [cytosol] + Magnesium [extracellular space] => H+ [cytosol] + ADP [cytosol] + Phosphate [cytosol] + Magnesium [cytosol]
   Genes: unknown gene

104. NADP transhydrogenase periplasm, EC 1.6.1.1
   2 H+ [extracellular space] + Nicotinamide adenine dinucleotide - reduced [cytosol] + Nicotinamide adenine dinucleotide phosphate [cytosol] => 2 H+ [cytosol] + Nicotinamide adenine dinucleotide [cytosol] + Nicotinamide adenine dinucleotide phosphate - reduced [cytosol]
   Genes: Paraburkholderia_fungorum_MAG_01__testmultiplegenomes.RAST.CDS.1057 or Paraburkholderia_fungorum_MAG_01__testmultiplegenomes.RAST.CDS.1056 or Paraburkholderia_fungorum_MAG_01__testmultiplegenomes.RAST.CDS.1058

105. Thiamine transporter
   H+ [extracellular space] + Thiamin [extracellular space] <=> H+ [cytosol] + Thiamin [cytosol]
   Genes: Paraburkholderia_fungorum_MAG_01__testmultiplegenomes.RAST.CDS.1827 or Paraburkholderia_fungorum_MAG_01__testmultiplegenomes.RAST.CDS.78

106. TRANS RXNBWI 115637cemaizeexpGLN
   L-Glutamine [extracellular space] + H+ [extracellular space] <=> H+ [cytosol] + L-Glutamine [cytosol]
   Genes: unknown gene

107. TRANS RXNAVI 26378cebrachyexpTTP
   DTTP [extracellular space] => DTTP [cytosol]
   Genes: unknown gene

108. TRANS RXNBWI 115637cemaizeexpCYS
   L-Cysteine [extracellular space] + H+ [extracellular space] <=> H+ [cytosol] + L-Cysteine [cytosol]
   Genes: unknown gene

109. Biotin uptake
   Biotin [extracellular space] + H+ [extracellular space] <=> H+ [cytosol] + Biotin [cytosol]
   Genes: unknown gene

110. S adenosylmethionine permease SAM3
   S-Adenosyl-L-methionine [extracellular space] + H+ [extracellular space] <=> H+ [cytosol] + S-Adenosyl-L-methionine [cytosol]
   Genes: unknown gene

111. cytochrome c oxidase H plus e 2, EC 1.9.3.1
   6 H+ [cytosol] + 0.5 O2 [cytosol] + 2 Ferrocytochrome c-553 [cytosol] => H2O [cytosol] + 4 H+ [extracellular space] + 2 Ferricytochrome c-553 [cytosol]
   Genes: Paraburkholderia_fungorum_MAG_01__testmultiplegenomes.RAST.CDS.2362 and Paraburkholderia_fungorum_MAG_01__testmultiplegenomes.RAST.CDS.2366 and Paraburkholderia_fungorum_MAG_01__testmultiplegenomes.RAST.CDS.2367

112. cytochrome oxidase bo3 ubiquinol 8 25 protons
   2.5 H+ [cytosol] + 0.5 O2 [cytosol] + Ubiquinol-8 [cytosol] => H2O [cytosol] + 2.5 H+ [extracellular space] + Ubiquinone-8 [cytosol]
   Genes: Paraburkholderia_fungorum_MAG_01__testmultiplegenomes.RAST.CDS.1536 or (Paraburkholderia_fungorum_MAG_01__testmultiplegenomes.RAST.CDS.1717 and Paraburkholderia_fungorum_MAG_01__testmultiplegenomes.RAST.CDS.1718) or Paraburkholderia_fungorum_MAG_01__testmultiplegenomes.RAST.CDS.1537 or Paraburkholderia_fungorum_MAG_01__testmultiplegenomes.RAST.CDS.1535 or (Paraburkholderia_fungorum_MAG_01__testmultiplegenomes.RAST.CDS.2345 and Paraburkholderia_fungorum_MAG_01__testmultiplegenomes.RAST.CDS.2344) or Paraburkholderia_fungorum_MAG_01__testmultiplegenomes.RAST.CDS.1534 or Paraburkholderia_fungorum_MAG_01__testmultiplegenomes.RAST.CDS.1954

113. Lead Pb plus 2 ABC transporter
   ATP [cytosol] + H2O [cytosol] + Pb [cytosol] => H+ [cytosol] + ADP [cytosol] + Phosphate [cytosol] + Pb [extracellular space]
   Genes: Paraburkholderia_fungorum_MAG_01__testmultiplegenomes.RAST.CDS.939

114. L cystine transport via ABC system, EC 3.A.1.3.-
   ATP [cytosol] + H2O [cytosol] + L Cystine [extracellular space] <=> H+ [cytosol] + ADP [cytosol] + Phosphate [cytosol] + L Cystine [cytosol]
   Genes: Paraburkholderia_fungorum_MAG_01__testmultiplegenomes.RAST.CDS.73 or Paraburkholderia_fungorum_MAG_01__testmultiplegenomes.RAST.CDS.74 or Paraburkholderia_fungorum_MAG_01__testmultiplegenomes.RAST.CDS.75

115. Methane Transport
   Methane [extracellular space] <=> Methane [cytosol]
   Genes: unknown gene

116. Methanol diffusion
   Methanol [extracellular space] <=> Methanol [cytosol]
   Genes: unknown gene

117. CoA transporter
   Coenzyme A [extracellular space] => Coenzyme A [cytosol]
   Genes: unknown gene

118. transport of r 3 hydroxybutanoate extraorganism cytosolpassive
   (R)-3-Hydroxybutanoate [extracellular space] <=> (R)-3-Hydroxybutanoate [cytosol]
   Genes: Paraburkholderia_fungorum_MAG_01__testmultiplegenomes.RAST.CDS.876

119. 4 Hydroxybenzoate transport via proton symport
   4-Hydroxybenzoate [extracellular space] + H+ [extracellular space] => H+ [cytosol] + 4-Hydroxybenzoate [cytosol]
   Genes: unknown gene

120. Pyridoxal transport
   Pyridoxal [extracellular space] <=> Pyridoxal [cytosol]
   Genes: unknown gene

121. Gly Cys ABC transporters, EC 3.A.1.5.-
   ATP [cytosol] + H2O [cytosol] + glycys [extracellular space] => H+ [cytosol] + ADP [cytosol] + Phosphate [cytosol] + glycys [cytosol]
   Genes: Paraburkholderia_fungorum_MAG_01__testmultiplegenomes.RAST.CDS.632

122. NADP transporter
   Nicotinamide adenine dinucleotide phosphate [extracellular space] => Nicotinamide adenine dinucleotide phosphate [cytosol]
   Genes: unknown gene

123. ATP phosphohydrolase polar amino acid importing, EC 3.6.3.21
   ATP [cytosol] + H2O [cytosol] + L-Lysine [extracellular space] => H+ [cytosol] + ADP [cytosol] + Phosphate [cytosol] + L-Lysine [cytosol]
   Genes: Paraburkholderia_fungorum_MAG_01__testmultiplegenomes.RAST.CDS.791 or Paraburkholderia_fungorum_MAG_01__testmultiplegenomes.RAST.CDS.789 or Paraburkholderia_fungorum_MAG_01__testmultiplegenomes.RAST.CDS.790

124. L lysine transport out via proton antiport reversible
   H+ [extracellular space] + L-Lysine [cytosol] <=> H+ [cytosol] + L-Lysine [extracellular space]
   Genes: Paraburkholderia_fungorum_MAG_01__testmultiplegenomes.RAST.CDS.965 or Paraburkholderia_fungorum_MAG_01__testmultiplegenomes.RAST.CDS.2101 or Paraburkholderia_fungorum_MAG_01__testmultiplegenomes.RAST.CDS.868

125. spermidine transport via ABC system, EC 3.6.3.31
   ATP [cytosol] + H2O [cytosol] + Spermidine [extracellular space] => H+ [cytosol] + ADP [cytosol] + Phosphate [cytosol] + Spermidine [cytosol]
   Genes: Paraburkholderia_fungorum_MAG_01__testmultiplegenomes.RAST.CDS.948 or Paraburkholderia_fungorum_MAG_01__testmultiplegenomes.RAST.CDS.945 or Paraburkholderia_fungorum_MAG_01__testmultiplegenomes.RAST.CDS.944 or Paraburkholderia_fungorum_MAG_01__testmultiplegenomes.RAST.CDS.947

126. spermidine transport in via proton antiport
   H+ [extracellular space] + Spermidine [cytosol] <=> H+ [cytosol] + Spermidine [extracellular space]
   Genes: unknown gene

127. Copper transporting ATPase, EC 3.6.3.-, 3.6.3.4, 3.A.3.-.-
   ATP [cytosol] + H2O [cytosol] + Copper [cytosol] => H+ [cytosol] + ADP [cytosol] + Phosphate [cytosol] + Copper [extracellular space]
   Genes: Paraburkholderia_fungorum_MAG_01__testmultiplegenomes.RAST.CDS.939

128. Copper transport via ABC system
   ATP [cytosol] + H2O [cytosol] + Copper [extracellular space] => H+ [cytosol] + ADP [cytosol] + Phosphate [cytosol] + Copper [cytosol]
   Genes: Paraburkholderia_fungorum_MAG_01__testmultiplegenomes.RAST.CDS.939

129. TRANS RXNBWI 115637cemaizeexpPRO
   H+ [extracellular space] + L-Proline [extracellular space] => H+ [cytosol] + L-Proline [cytosol]
   Genes: Paraburkholderia_fungorum_MAG_01__testmultiplegenomes.RAST.CDS.1279

130. L proline transport via diffusion extracellular to periplasm
   L-Proline [cytosol] <=> L-Proline [extracellular space]
   Genes: Paraburkholderia_fungorum_MAG_01__testmultiplegenomes.RAST.CDS.1279

131. cytochrome c reductase ubiquinol 2 protons
   Ubiquinol-8 [cytosol] + 2 cytcox [cytosol] => 2 H+ [extracellular space] + Ubiquinone-8 [cytosol] + 2 cytcr [cytosol]
   Genes: unknown gene

132. cytochrome c oxidase 2 protons translocated
   6 H+ [cytosol] + 0.5 O2 [cytosol] + cytcr [cytosol] => H2O [cytosol] + 4 H+ [extracellular space] + cytcox [cytosol]
   Genes: unknown gene

Subsystem: Transport